A KEGG organism pathway
Organism: Crateriforma spongiae (Prokaryotes > Bacteria > Planctomycetota > Crateriforma)
Projected from a reference pathway through KEGG orthologs, so not all of it need apply to this organism.
Only part of this genome's gene assignments is listed here.

Reactions
* D-Fructose 6-phosphate => D-Glucosamine 6-phosphate. L-Glutamine + D-Fructose 6-phosphate <=> L-Glutamate + D-Glucosamine 6-phosphate (R00768, EC 2.6.1.16). Catalysed by glutamine---fructose-6-phosphate transaminase (isomerizing): glmS (ACLV6H_04755).
* D-Mannose 6-phosphate <=> D-Mannose 1-phosphate (R01818, EC 5.4.2.8). Catalysed by phosphomannomutase: glmM (ACLV6H_20470).
* alpha-D-Galactose => alpha-D-Galactose 1-phosphate. ATP + alpha-D-Galactose <=> ADP + alpha-D-Galactose 1-phosphate (R01092, EC 2.7.1.6). Catalysed by galactokinase: galK (ACLV6H_22145).
* UDP-glucose <=> UDP-alpha-D-galactose (R00291, EC 5.1.3.2). Catalysed by UDP-glucose 4-epimerase: galE (ACLV6H_14400).
* UDP-N-acetyl-alpha-D-glucosamine <=> UDP-N-acetyl-D-mannosamine (R00420, EC 5.1.3.14). Catalysed by UDP-N-acetylglucosamine 2-epimerase (non-hydrolysing): wecB (ACLV6H_15665), wecB (ACLV6H_21310).
* alpha-D-Glucose 6-phosphate <=> beta-D-Fructose 6-phosphate (R02740, EC 5.3.1.9). Catalysed by glucose-6-phosphate isomerase: ACLV6H_14470.
* alpha-D-Glucose 6-phosphate <=> D-Fructose 6-phosphate (R13199, EC 5.3.1.9). Catalysed by glucose-6-phosphate isomerase: ACLV6H_14470.

This pathway is Amino sugar and nucleotide sugar metabolism - Crateriforma spongiae.
KEGG pathway cspn00520
Class: Metabolism > Glycan biosynthesis and metabolism

Modules complete in this genome
* UDP-Gal biosynthesis, Gal => UDP-Gal (M00554)
* GDP-Man biosynthesis, Fru-6P => GDP-Man (M01000)
